# Phenylalanine metabolism - Sphingomonas cannabina
KEGG pathway scab00360
Organism: Sphingomonas cannabina (Prokaryotes > Bacteria > Alphaproteobacteria > Sphingomonas)
Genes are placed on KEGG's reference pathway by orthology. The organism may not use every step.
Class: Metabolism > Amino acid metabolism

Reactions:
trans-Cinnamate => cis-3-(3-Carboxyethenyl)-3,5-cyclohexadiene-1,2-diol. trans-Cinnamate + Oxygen + NADH + H+ <=> cis-3-(3-Carboxyethenyl)-3,5-cyclohexadiene-1,2-diol + NAD+ (R06783, EC 1.14.12.19). Catalysed by 3-phenylpropionate/trans-cinnamate dioxygenase ferredoxin reductase component: LZK98_07840.
2-Hydroxy-2,4-pentadienoate => 4-Hydroxy-2-oxopentanoate. 2-Hydroxy-2,4-pentadienoate + H2O <=> 4-Hydroxy-2-oxopentanoate (R02601, EC 4.2.1.80). Catalysed by 2-keto-4-pentenoate hydratase: LZK98_16925.
2-(1,2-Epoxy-1,2-dihydrophenyl)acetyl-CoA <=> 2-Oxepin-2(3H)-ylideneacetyl-CoA (R09837, EC 5.3.3.18). Catalysed by 2-(1,2-epoxy-1,2-dihydrophenyl)acetyl-CoA isomerase: LZK98_10550.
3-Oxo-5,6-dehydrosuberyl-CoA => 5-Carboxy-2-pentenoyl-CoA. 3-Oxo-5,6-dehydrosuberyl-CoA + CoA <=> 5-Carboxy-2-pentenoyl-CoA + Acetyl-CoA (R09839, EC 2.3.1.223). Catalysed by 2-(1,2-epoxy-1,2-dihydrophenyl)acetyl-CoA isomerase: LZK98_10550.
5-Carboxy-2-pentenoyl-CoA => (3S)-3-Hydroxyadipyl-CoA. 5-Carboxy-2-pentenoyl-CoA + H2O <=> (3S)-3-Hydroxyadipyl-CoA (R06942, EC 4.2.1.17). Catalysed by enoyl-CoA hydratase: LZK98_18360.
(3S)-3-Hydroxyadipyl-CoA => 3-Oxoadipyl-CoA. (3S)-3-Hydroxyadipyl-CoA + NAD+ <=> 3-Oxoadipyl-CoA + NADH + H+ (R06941, EC 1.1.1.157). Catalysed by 3-hydroxybutyryl-CoA dehydrogenase: LZK98_04000.
Phenylpropanoate => cis-3-(Carboxy-ethyl)-3,5-cyclo-hexadiene-1,2-diol. Phenylpropanoate + Oxygen + NADH + H+ <=> cis-3-(Carboxy-ethyl)-3,5-cyclo-hexadiene-1,2-diol + NAD+ (R06782, EC 1.14.12.19). Catalysed by 3-phenylpropionate/trans-cinnamate dioxygenase ferredoxin reductase component: LZK98_07840.
Phenylpyruvate <=> L-Phenylalanine. L-Phenylalanine + 2-Oxoglutarate <=> Phenylpyruvate + L-Glutamate (R00694, EC 2.6.1.1, 2.6.1.9). Catalysed by aspartate aminotransferase: LZK98_01665; histidinol-phosphate aminotransferase: hisC (LZK98_00470).
Phenylpyruvate => 2-Hydroxyphenylacetate. Phenylpyruvate + Oxygen <=> 2-Hydroxyphenylacetate + CO2 (R01372, EC 1.13.11.27). Catalysed by 4-hydroxyphenylpyruvate dioxygenase: hppD (LZK98_06880).
2-Phenylacetamide => Phenylacetic acid. 2-Phenylacetamide + H2O <=> Phenylacetic acid + Ammonia (R02540, EC 3.5.1.4). Catalysed by amidase: LZK98_12695.
L-Phenylalanine => 2-Phenylacetamide. L-Phenylalanine + Oxygen <=> 2-Phenylacetamide + CO2 (R00698, EC 1.11.1.21). Catalysed by catalase-peroxidase: katG (LZK98_02615).
Phenethylamine <=> Phenylacetaldehyde. Phenethylamine + Oxygen + H2O <=> Phenylacetaldehyde + Ammonia + Hydrogen peroxide (R02613, EC 1.4.3.4). Catalysed by monoamine oxidase: LZK98_13620.
L-Phenylalanine => L-Tyrosine. Tetrahydrobiopterin + L-Phenylalanine + Oxygen <=> Dihydrobiopterin + L-Tyrosine + H2O (R01795, EC 1.14.16.1). Catalysed by phenylalanine-4-hydroxylase: phhA (LZK98_19930).
